# Phytohormone action > cytokinin > transport > cytokinin transporter (ABCG14)

Organism: Helianthus annuus
Source: MapMan bin assignment (PLAZA 5.0)

Genes assigned to this bin (5):
HanXRQChr06g0173501, HanXRQChr17g0537291, HanXRQChr15g0475981, HanXRQChr17g0568091, HanXRQChr07g0198431

Identifier: 11.4.4.1
Parent bin: Phytohormone action > cytokinin > transport
